Urea degradation in Devosia chinhatensis

Class: Nitrogen metabolism. Proteins placed by automatic annotation (unreviewed entries).

Sub-pathway: CO(2) and NH(3) from urea (urease route)
Step 1 of 1: urease (EC 3.5.1.5). Genes: ureB (VE26_09635, A0A0F5FME6), ureA (VE26_09630, A0A0F5FML0), ureC (VE26_09655, A0A0F5FNK1)
  urea + 2 H2O + H(+) = hydrogencarbonate + 2 NH4(+) [RHEA:20557]
